MapMan bin: External stimuli response > virus > virus movement
Species: Punica granatum
Database: MapMan bin assignment (PLAZA 5.0)
Identifier: 26.11.1
Parent bin: External stimuli response > virus
Child terms with annotated genes: External stimuli response > virus > virus movement > plasmodesmal protein (PDLP) (8)

External stimuli response > virus > virus movement > plasmodesmal protein (PDLP) (8):
- PGR031G0393
- PGR102G0817
- PGR042G0933
- PGR142G1704
- PGR044G1392
- PGR147G0003
- PGR004G1944
- PGR004G0841
